phaeogem Fistulifera solaris: trans-lycopene biosynthesis II (oxygenic phototrophs and green sulfur bacteria)
Organism: Fistulifera solaris
3 reactions and 15 genes.

- 2 geranylgeranyl diphosphate => prephytoene diphosphate + diphosphate in the cytosol. Geranylgeranyl-diphosphate:geranylgeranyl-diphosphate, encoded by FisN_5Lh450 and FisN_5Hh450.
- 9,15,9'-tri-cis-ζ-carotene <=> 9,9'-di-cis-ζ-carotene in the cytosol. zeta-carotene isomerase, encoded by (FisN_17Lh096 and FisN_17Hh096) or (FisN_4Lh483 and FisN_4Hh483).
- prolycopene => all-trans-lycopene in the cytosol. prolycopene isomerase, encoded by (FisN_14Hh274 and FisN_24Hh103 and FisN_24Lh103 and FisN_25Hh226 and FisN_14Lh274 and FisN_25Lh226) or (FisN_15Lh338 and FisN_15Hh338) or (FisN_9Hu239).

Genes: FisN_5Lh450, FisN_5Hh450, FisN_17Lh096, FisN_17Hh096, FisN_4Lh483, FisN_4Hh483, FisN_14Hh274, FisN_24Hh103, FisN_24Lh103, FisN_25Hh226, FisN_14Lh274, FisN_25Lh226, FisN_15Lh338, FisN_15Hh338, FisN_9Hu239